Organism: Micromonospora marina. Proteins placed by automatic annotation (unreviewed entries).

Sub-pathway: (R)-pantoate from 3-methyl-2-oxobutanoate
Step 1 of 2: 3-methyl-2-oxobutanoate hydroxymethyltransferase (EC 2.1.2.11). Genes: panB (GA0070215_13513, A0A1C5AK98)
  (6R)-5,10-methylene-5,6,7,8-tetrahydrofolate + 3-methyl-2-oxobutanoate + H2O = 2-dehydropantoate + (6S)-5,6,7,8-tetrahydrofolate [RHEA:11824]

Sub-pathway: beta-alanine from L-aspartate
Step 1 of 1: aspartate 1-decarboxylase (EC 4.1.1.11). Genes: panD (GA0070215_1159, A0A1C4Z6X3)
  L-aspartate + H(+) = beta-alanine + CO2 [RHEA:19497]

Sub-pathway: (R)-pantothenate from (R)-pantoate and beta-alanine
Step 1 of 1: pantoate--beta-alanine ligase (AMP-forming) (EC 6.3.2.1). Genes: panC (GA0070215_11510, A0A1C4Z6S0)
  (R)-pantoate + beta-alanine + ATP = (R)-pantothenate + AMP + diphosphate + H(+) [RHEA:10912]

Pathway: (R)-pantothenate biosynthesis (cofactor biosynthesis) in Micromonospora marina.
